Protoporphyrin-IX biosynthesis in Neophocaena asiaeorientalis asiaeorientalis

Class: Porphyrin-containing compound metabolism. Proteins placed by automatic annotation (unreviewed entries).

Sub-pathway: 5-aminolevulinate from glycine
Step 1 of 1: 5-aminolevulinate synthase (EC 2.3.1.37). Genes: ALAS1 (A0A341BHH0), ALAS2 (A0A341D7T7)
  succinyl-CoA + glycine + H(+) = 5-aminolevulinate + CO2 + CoA [RHEA:12921]

Sub-pathway: coproporphyrinogen-III from 5-aminolevulinate
Step 1 of 4: porphobilinogen synthase (EC 4.2.1.24). Genes: ALAD (A0A341CUQ8)
  2 5-aminolevulinate = porphobilinogen + 2 H2O + H(+) [RHEA:24064]
Step 2 of 4: hydroxymethylbilane synthase (EC 2.5.1.61). Genes: HMBS (A0A341BY69)
  4 porphobilinogen + H2O = hydroxymethylbilane + 4 NH4(+) [RHEA:13185]
Step 3 of 4: uroporphyrinogen-III synthase (EC 4.2.1.75). Genes: UROS (A0A341BXE2)
  hydroxymethylbilane = uroporphyrinogen III + H2O [RHEA:18965]
Step 4 of 4: uroporphyrinogen decarboxylase (EC 4.1.1.37). Genes: UROD (A0A341CVF8)
  uroporphyrinogen III + 4 H(+) = coproporphyrinogen III + 4 CO2 [RHEA:19865]
  uroporphyrinogen I + 4 H(+) = coproporphyrinogen I + 4 CO2 [RHEA:31239]

Sub-pathway: protoporphyrinogen-IX from coproporphyrinogen-III (O2 route)
Step 1 of 1: coproporphyrinogen oxidase (EC 1.3.3.3). Genes: CPOX (A0A341CK79)
  coproporphyrinogen III + O2 + 2 H(+) = protoporphyrinogen IX + 2 CO2 + 2 H2O [RHEA:18257]

Sub-pathway: protoporphyrin-IX from protoporphyrinogen-IX
Step 1 of 1: protoporphyrinogen oxidase (EC 1.3.3.4). Genes: PPOX (A0A341CES1)
  protoporphyrinogen IX + 3 O2 = protoporphyrin IX + 3 H2O2 [RHEA:25576]
